Pathway: Fructose and mannose metabolism - Staphylococcus capitis subsp. capitis
KEGG pathway scap00051
Organism: Staphylococcus capitis subsp. capitis (Prokaryotes > Bacteria > Bacilli > Staphylococcus)
Genes are placed on KEGG's reference pathway by orthology. The organism may not use every step.
Class: Metabolism > Carbohydrate metabolism

## Reactions
D-Fructose 6-phosphate <=> D-Mannose 6-phosphate. D-Mannose 6-phosphate <=> D-Fructose 6-phosphate (R00772, EC 5.3.1.8). Catalysed by mannose-6-phosphate isomerase: gmuF (AYP1020_1333), yvyI (AYP1020_1860).
D-Fructose => D-Fructose 6-phosphate. ATP + D-Fructose <=> ADP + D-Fructose 6-phosphate (R00760, EC 2.7.1.4). Catalysed by fructokinase: iolC (AYP1020_1227).
D-Fructose 6-phosphate => D-Fructose 1,6-bisphosphate. ATP + D-Fructose 6-phosphate <=> ADP + D-Fructose 1,6-bisphosphate (R00756, EC 2.7.1.11). Catalysed by 6-phosphofructokinase 1: pfkA (AYP1020_0979).
D-Fructose 1,6-bisphosphate => D-Fructose 6-phosphate. D-Fructose 1,6-bisphosphate + H2O <=> D-Fructose 6-phosphate + Orthophosphate (R00762, EC 3.1.3.11). Catalysed by fructose-1,6-bisphosphatase III: fbp (AYP1020_1670).
D-Fructose 1,6-bisphosphate <=> D-Glyceraldehyde 3-phosphate. D-Fructose 1,6-bisphosphate <=> Glycerone phosphate + D-Glyceraldehyde 3-phosphate (R01068, EC 4.1.2.13). Catalysed by fructose-bisphosphate aldolase, class I: fda (AYP1020_1778); fructose-bisphosphate aldolase, class II: fba (AYP1020_1312).
D-Glyceraldehyde 3-phosphate <=> Glycerone phosphate (R01015, EC 5.3.1.1). Catalysed by triosephosphate isomerase (TIM): tpiA (AYP1020_0143).
D-Fructose 1-phosphate <=> Glycerone phosphate + D-Glyceraldehyde (R02568, EC 4.1.2.13). Catalysed by fructose-bisphosphate aldolase, class I: fda; fructose-bisphosphate aldolase, class II: fba.
D-Fructose 1-phosphate => D-Fructose 1,6-bisphosphate. ATP + D-Fructose 1-phosphate <=> ADP + D-Fructose 1,6-bisphosphate (R13203, EC 2.7.1.56). Catalysed by 1-phosphofructokinase: lacC_1 (AYP1020_0067).
D-Fructose => D-Fructose 1-phosphate. Protein N(pi)-phospho-L-histidine + D-Fructose <=> Protein histidine + D-Fructose 1-phosphate (R03232, EC 2.7.1.202). Catalysed by fructose PTS system EIIBC or EIIC component: fruA (AYP1020_0068).
D-Mannose => D-Mannose 6-phosphate. Protein N(pi)-phospho-L-histidine + D-Mannose <=> Protein histidine + D-Mannose 6-phosphate (R02630, EC 2.7.1.191). Catalysed by mannose PTS system EIIBCA component: manP (AYP1020_1859).
D-Mannitol 1-phosphate <=> D-Fructose 6-phosphate. D-Mannitol 1-phosphate + NAD+ <=> D-Fructose 6-phosphate + NADH + H+ (R00758, EC 1.1.1.17). Catalysed by mannitol-1-phosphate 5-dehydrogenase: mtlD (AYP1020_1344).
Mannitol => D-Mannitol 1-phosphate. Protein N(pi)-phospho-L-histidine + Mannitol <=> Protein histidine + D-Mannitol 1-phosphate (R02704, EC 2.7.1.197). Catalysed by mannitol PTS system EIIA component: mtlF (AYP1020_1343); mannitol PTS system EIICBA or EIICB component: mtlA (AYP1020_1341).
